L-proline biosynthesis in Bordetella genomosp. 11

Class: Amino-acid biosynthesis. Proteins placed by automatic annotation (unreviewed entries).

Sub-pathway: L-glutamate 5-semialdehyde from L-glutamate
Step 1 of 2: glutamate 5-kinase (EC 2.7.2.11). Genes: proB (CAL28_01650, A0A261UX64)
  L-glutamate + ATP = L-glutamyl 5-phosphate + ADP [RHEA:14877]
Step 2 of 2: glutamate-5-semialdehyde dehydrogenase (EC 1.2.1.41). Genes: proA (CAL28_09550, A0A261UDR7)
  L-glutamate 5-semialdehyde + phosphate + NADP(+) = L-glutamyl 5-phosphate + NADPH + H(+) [RHEA:19541]

Sub-pathway: L-proline from L-glutamate 5-semialdehyde
Step 1 of 1: pyrroline-5-carboxylate reductase (EC 1.5.1.2). Genes: proC (CAL28_16605, A0A261UID5)
  L-proline + NADP(+) = (S)-1-pyrroline-5-carboxylate + NADPH + 2 H(+) [RHEA:14109]
  L-proline + NAD(+) = (S)-1-pyrroline-5-carboxylate + NADH + 2 H(+) [RHEA:14105]
